One subsystem of EMBL GEMs Phycicoccus jejuensis NRRL B 24460, a genome-scale metabolic model of Phycicoccus jejuensis NRRL B 24460: 51 reactions and 16 genes.
The model file names no subsystems; reactions are grouped by the subsystem or pathway that their identifiers have in BiGG, VMH, KEGG or MetaCyc, so a group may be only a fragment of its pathway.

- Butanoyl-CoA + Flavin adenine dinucleotide oxidized <=> Crotonoyl-CoA + Flavin adenine dinucleotide reduced in the cytosol. Acyl-CoA dehydrogenase (butanoyl-CoA) (EC 1.3.99.3), encoded by WP_030527033.1 or WP_030529570.1 or WP_051750663.1.
- (S)-3-Hydroxybutanoyl-CoA <=> Crotonoyl-CoA + H2O in the cytosol. 3-hydroxyacyl-CoA dehydratase (3-hydroxybutanoyl-CoA) (EC 4.2.1.55), encoded by WP_030527339.1 or WP_030527844.1 or WP_030529025.1.
- Flavin adenine dinucleotide oxidized + Hexanoyl-CoA (n-C6:0CoA) <=> Flavin adenine dinucleotide reduced + Trans-Hex-2-enoyl-CoA in the cytosol. Acyl-CoA dehydrogenase (hexanoyl-CoA) (EC 1.3.99.3), encoded by WP_030527033.1 or WP_030529570.1 or WP_051750663.1.
- (S)-3-Hydroxyhexanoyl-CoA <=> H2O + Trans-Hex-2-enoyl-CoA in the cytosol. 3-hydroxyacyl-CoA dehydratase (3-hydroxyhexanoyl-CoA) (EC 4.2.1.74), encoded by WP_030527339.1 or WP_030527844.1 or WP_030529025.1.
- Flavin adenine dinucleotide oxidized + Octanoyl-CoA (n-C8:0CoA) <=> Flavin adenine dinucleotide reduced + Trans-Oct-2-enoyl-CoA in the cytosol. Acyl-CoA dehydrogenase (octanoyl-CoA) (EC 1.3.99.3), encoded by WP_030527033.1 or WP_030529570.1 or WP_051750663.1.
- (S)-3-Hydroxyoctanoyl-CoA <=> H2O + Trans-Oct-2-enoyl-CoA in the cytosol. 3-hydroxyacyl-CoA dehydratase (3-hydroxyoctanoyl-CoA) (EC 4.2.1.74), encoded by WP_030527339.1 or WP_030527844.1 or WP_030529025.1.
- Dodecanoyl-CoA (n-C12:0CoA) + Flavin adenine dinucleotide oxidized => Trans-Dodec-2-enoyl-CoA + Flavin adenine dinucleotide reduced in the cytosol. Acyl-CoA dehydrogenase (dodecanoyl-CoA) (EC 1.3.99.3), encoded by WP_030527033.1 or WP_030529570.1 or WP_051750663.1.
- (S)-3-Hydroxydodecanoyl-CoA <=> Trans-Dodec-2-enoyl-CoA + H2O in the cytosol. 3-hydroxyacyl-CoA dehydratase (3-hydroxydodecanoyl-CoA) (EC 4.2.1.74), encoded by WP_030527339.1 or WP_030527844.1 or WP_030529025.1.
- Flavin adenine dinucleotide oxidized + Tetradecanoyl-CoA (n-C14:0CoA) <=> Flavin adenine dinucleotide reduced + Trans-Tetradec-2-enoyl-CoA in the cytosol. Acyl-CoA dehydrogenase (tetradecanoyl-CoA) (EC 1.3.99.3), encoded by WP_030527033.1 or WP_030529570.1 or WP_051750663.1.
- Tetradecenoyl-CoA (n-C14:1CoA) <=> Trans-Tetradec-2-enoyl-CoA in the cytosol. 3-cis-2-trans-enoyl-CoA isomerase (EC 5.3.3.8), encoded by WP_030527339.1 or WP_030527844.1 or WP_030529025.1.
- (S)-3-Hydroxytetradecanoyl-CoA <=> H2O + Trans-Tetradec-2-enoyl-CoA in the cytosol. 3-hydroxyacyl-CoA dehydratase (3-hydroxytetradecanoyl-CoA) (EC 4.2.1.74), encoded by WP_030527339.1 or WP_030527844.1 or WP_030529025.1.
- Flavin adenine dinucleotide oxidized + Stearoyl-CoA (n-C18:0CoA) <=> Flavin adenine dinucleotide reduced + Trans-Octadec-2-enoyl-CoA in the cytosol. Acyl-CoA dehydrogenase (octadecanoyl-CoA), encoded by WP_030527033.1 or WP_030529570.1 or WP_051750663.1.
- Octadecenoyl-CoA (n-C18:1CoA) <=> Trans-Octadec-2-enoyl-CoA in the cytosol. 3-cis-2-trans-enoyl-CoA isomerase (EC 5.3.3.8), encoded by WP_030527339.1 or WP_030527844.1 or WP_030529025.1.
- (S)-3-Hydroxyoctadecanoyl-CoA <=> H2O + Trans-Octadec-2-enoyl-CoA in the cytosol. 3-hydroxyacyl-CoA dehydratase (3-hydroxyoctadecanoyl-CoA) (EC 4.2.1.134), encoded by WP_030527339.1 or WP_030527844.1 or WP_030529025.1.
- Hexadecenoyl-CoA (n-C16:1CoA) <=> Trans-Hexadec-2-enoyl-CoA in the cytosol. 3-cis-2-trans-enoyl-CoA isomerase (EC 5.3.3.8), encoded by WP_030527339.1 or WP_030527844.1 or WP_030529025.1.
- Flavin adenine dinucleotide oxidized + Palmitoyl-CoA (n-C16:0CoA) <=> Flavin adenine dinucleotide reduced + Trans-Hexadec-2-enoyl-CoA in the cytosol. Acyl-CoA dehydrogenase (hexadecanoyl-CoA) (EC 1.3.99.3), encoded by WP_030527033.1 or WP_030529570.1 or WP_051750663.1.
- (S)-3-Hydroxyhexadecanoyl-CoA <=> H2O + Trans-Hexadec-2-enoyl-CoA in the cytosol. 3-hydroxyacyl-CoA dehydratase (3-hydroxyhexadecanoyl-CoA) (EC 4.2.1.74), encoded by WP_030527339.1 or WP_030527844.1 or WP_030529025.1.
- 2 Acetyl-CoA <=> Acetoacetyl-CoA + Coenzyme A in the cytosol. Acetyl-CoA C-acetyltransferase (EC 2.3.1.9), encoded by WP_030527816.1 or WP_030528873.1 or WP_030529099.1.
- Acetoacetyl-CoA + H+ + Nicotinamide adenine dinucleotide - reduced <=> (S)-3-Hydroxybutanoyl-CoA + Nicotinamide adenine dinucleotide in the cytosol. 3-hydroxyacyl-CoA dehydrogenase (acetoacetyl-CoA) (EC 1.1.1.35), encoded by WP_030527808.1 or WP_030529025.1.
- (S)-3-Hydroxybutanoyl-CoA + Nicotinamide adenine dinucleotide => Acetoacetyl-CoA + H+ + Nicotinamide adenine dinucleotide - reduced in the cytosol. 3-hydroxyacyl-CoA dehydrogenase (acetoacetyl-CoA) (EC 1.1.1.35), encoded by WP_030526787.1 or WP_030529025.1.
- Acetoacetyl-CoA + Coenzyme A => 2 Acetyl-CoA in the cytosol. 3-ketoacyl-CoA thiolase (EC 2.3.1.9), encoded by WP_030528873.1 or WP_030529099.1.
- Acetyl-CoA + Butanoyl-CoA <=> 3-Oxohexanoyl-CoA + Coenzyme A in the cytosol. Acetyl-CoA C-acyltransferase (butanoyl-CoA) (r) (EC 2.3.1.9), encoded by WP_030528873.1 or WP_030529099.1.
- 3-Oxohexanoyl-CoA + H+ + Nicotinamide adenine dinucleotide - reduced <=> (S)-3-Hydroxyhexanoyl-CoA + Nicotinamide adenine dinucleotide in the cytosol. 3-hydroxyacyl-CoA dehydrogenase (3-oxohexanoyl-CoA) (EC 1.1.1.35), encoded by WP_030527808.1 or WP_030529025.1.
- (S)-3-Hydroxyhexanoyl-CoA + Nicotinamide adenine dinucleotide => 3-Oxohexanoyl-CoA + H+ + Nicotinamide adenine dinucleotide - reduced in the cytosol. 3-hydroxyacyl-CoA dehydrogenase (3-oxohexanoyl-CoA) (EC 1.1.1.35), encoded by WP_030526787.1 or WP_030529025.1.
- Acetyl-CoA + Hexanoyl-CoA (n-C6:0CoA) <=> 3-Oxooctanoyl-CoA + Coenzyme A in the cytosol. Acetyl-CoA C-acyltransferase (hexanoyl-CoA) (r) (EC 2.3.1.9), encoded by WP_030528873.1 or WP_030529099.1.
- 3-Oxooctanoyl-CoA + H+ + Nicotinamide adenine dinucleotide - reduced <=> (S)-3-Hydroxyoctanoyl-CoA + Nicotinamide adenine dinucleotide in the cytosol. 3-hydroxyacyl-CoA dehydrogenase (3-oxooctanoyl-CoA) (EC 1.1.1.35), encoded by WP_030527808.1 or WP_030529025.1.
- (S)-3-Hydroxyoctanoyl-CoA + Nicotinamide adenine dinucleotide => 3-Oxooctanoyl-CoA + H+ + Nicotinamide adenine dinucleotide - reduced in the cytosol. 3-hydroxyacyl-CoA dehydrogenase (3-oxooctanoyl-CoA) (EC 1.1.1.35), encoded by WP_030526787.1 or WP_030529025.1.
- Acetyl-CoA + Octanoyl-CoA (n-C8:0CoA) <=> 3-Oxodecanoyl-CoA + Coenzyme A in the cytosol. Acetyl-CoA C-acyltransferase (octanoyl-CoA) (r) (EC 2.3.1.9), encoded by WP_030528873.1 or WP_030529099.1.
- 3-Oxodecanoyl-CoA + H+ + Nicotinamide adenine dinucleotide - reduced <=> (S)-3-Hydroxydecanoyl-CoA + Nicotinamide adenine dinucleotide in the cytosol. 3-hydroxyacyl-CoA dehydrogenase (3-oxodecanoyl-CoA) (EC 1.1.1.35), encoded by WP_030527808.1 or WP_030529025.1.
- (S)-3-Hydroxydecanoyl-CoA <=> Trans-Dec-2-enoyl-CoA + H2O in the cytosol. 3-hydroxyacyl-CoA dehydratase (3-hydroxydecanoyl-CoA) (EC 4.2.1.74), encoded by WP_030527339.1 or WP_030527844.1 or WP_030529025.1.
- Decanoyl-CoA (n-C10:0CoA) + Flavin adenine dinucleotide oxidized <=> Trans-Dec-2-enoyl-CoA + Flavin adenine dinucleotide reduced in the cytosol. Acyl-CoA dehydrogenase (decanoyl-CoA) (EC 1.3.99.3), encoded by WP_030527033.1 or WP_030529570.1 or WP_051750663.1.
- (S)-3-Hydroxydecanoyl-CoA + Nicotinamide adenine dinucleotide => 3-Oxodecanoyl-CoA + H+ + Nicotinamide adenine dinucleotide - reduced in the cytosol. 3-hydroxyacyl-CoA dehydrogenase (3-oxodecanoyl-CoA) (EC 1.1.1.35), encoded by WP_030526787.1 or WP_030529025.1.
- Acetyl-CoA + Dodecanoyl-CoA (n-C12:0CoA) <=> 3-Oxotetradecanoyl-CoA + Coenzyme A in the cytosol. Acetyl-CoA C-acyltransferase (dodecanoyl-CoA) (r) (EC 2.3.1.9), encoded by WP_030528873.1 or WP_030529099.1.
- 3-Oxotetradecanoyl-CoA + H+ + Nicotinamide adenine dinucleotide - reduced <=> (S)-3-Hydroxytetradecanoyl-CoA + Nicotinamide adenine dinucleotide in the cytosol. 3-hydroxyacyl-CoA dehydrogenase (3-oxotetradecanoyl-CoA) (EC 1.1.1.35), encoded by WP_030527808.1 or WP_030529025.1.
- (S)-3-Hydroxytetradecanoyl-CoA + Nicotinamide adenine dinucleotide => 3-Oxotetradecanoyl-CoA + H+ + Nicotinamide adenine dinucleotide - reduced in the cytosol. 3-hydroxyacyl-CoA dehydrogenase (3-oxotetradecanoyl-CoA) (EC 1.1.1.35), encoded by WP_030526787.1 or WP_030529025.1.
- Acetyl-CoA + Tetradecanoyl-CoA (n-C14:0CoA) <=> 3-Oxohexadecanoyl-CoA + Coenzyme A in the cytosol. Acetyl-CoA C-acyltransferase (tetradecanoyl-CoA) (r) (EC 2.3.1.9), encoded by WP_030528873.1 or WP_030529099.1.
- 3-Oxohexadecanoyl-CoA + H+ + Nicotinamide adenine dinucleotide - reduced <=> (S)-3-Hydroxyhexadecanoyl-CoA + Nicotinamide adenine dinucleotide in the cytosol. 3-hydroxyacyl-CoA dehydrogenase (3-oxohexadecanoyl-CoA) (EC 1.1.1.35), encoded by WP_030527808.1 or WP_030529025.1.
- (S)-3-Hydroxyhexadecanoyl-CoA + Nicotinamide adenine dinucleotide => 3-Oxohexadecanoyl-CoA + H+ + Nicotinamide adenine dinucleotide - reduced in the cytosol. 3-hydroxyacyl-CoA dehydrogenase (3-oxohexadecanoyl-CoA) (EC 1.1.1.35), encoded by WP_030526787.1 or WP_030529025.1.
- 3-Oxooctadecanoyl-CoA + Coenzyme A <=> Acetyl-CoA + Palmitoyl-CoA (n-C16:0CoA) in the cytosol. Acetyl-CoA acyltransferase (hexadecanoyl-CoA), (r), encoded by WP_030528873.1 or WP_030529099.1.
- Acetyl-CoA + ATP + Bicarbonate => ADP + H+ + Malonyl-CoA + Phosphate in the cytosol. Acetyl-CoA carboxylase (EC 6.4.1.2), encoded by WP_030527680.1 and WP_030528757.1.
- Acyl carrier protein + Malonyl-CoA <=> Coenzyme A + Malonyl-[acyl-carrier protein] in the cytosol. Malonyl-CoA-ACP transacylase (EC 2.3.1.86), encoded by WP_030529434.1.
- Acetyl-ACP + H+ + Malonyl-[acyl-carrier protein] => Acyl carrier protein + Acetoacetyl-ACP + CO2 in the cytosol. Beta-ketoacyl-ACP synthase (EC 2.3.1.86), encoded by WP_030529437.1.
- Acyl carrier protein + Acetyl-CoA <=> Acetyl-ACP + Coenzyme A in the cytosol. Acetyl-CoA ACP transacylase (EC 2.3.1.86), encoded by WP_030529437.1.
- Acetyl-CoA + H+ + Malonyl-[acyl-carrier protein] => Acetoacetyl-ACP + CO2 + Coenzyme A in the cytosol. Beta-ketoacyl-ACP synthase (2) (EC 2.3.1.180), encoded by WP_030529437.1.
- Dodecanoyl-ACP (n-C12:0ACP) + 2 H+ + Malonyl-[acyl-carrier protein] + Nicotinamide adenine dinucleotide phosphate - reduced => (R)-3-Hydroxytetradecanoyl-[acyl-carrier protein] + Acyl carrier protein + CO2 + Nicotinamide adenine dinucleotide phosphate in the cytosol. 3-hydroxy-myristoyl-ACP synthesis, encoded by WP_030527456.1 and WP_030529437.1.
- H+ + Malonyl-[acyl-carrier protein] => Acetyl-ACP + CO2 in the cytosol. Malonyl-ACP decarboxylase (EC 4.1.1.87), encoded by WP_030529437.1.
- 3-Oxododecanoyl-CoA + Coenzyme A => Acetyl-CoA + Decanoyl-CoA (n-C10:0CoA) in the cytosol. Acetyl-CoA C-acyltransferase (decanoyl-CoA) (r) (EC 2.3.1.9), encoded by WP_030528873.1 or WP_030529099.1.
- 3-Oxododecanoyl-CoA + H+ + Nicotinamide adenine dinucleotide - reduced <=> (S)-3-Hydroxydodecanoyl-CoA + Nicotinamide adenine dinucleotide in the cytosol. 3-hydroxyacyl-CoA dehydrogenase (3-oxododecanoyl-CoA) (EC 1.1.1.35), encoded by WP_030527808.1 or WP_030529025.1.
- (S)-3-Hydroxydodecanoyl-CoA + Nicotinamide adenine dinucleotide => 3-Oxododecanoyl-CoA + H+ + Nicotinamide adenine dinucleotide - reduced in the cytosol. 3-hydroxyacyl-CoA dehydrogenase (3-oxododecanoyl-CoA) (EC 1.1.1.35), encoded by WP_030526787.1 or WP_030529025.1.
- 3-Oxooctadecanoyl-CoA + H+ + Nicotinamide adenine dinucleotide - reduced <=> (S)-3-Hydroxyoctadecanoyl-CoA + Nicotinamide adenine dinucleotide in the cytosol. 3-hydroxyacyl-CoA dehydrogenase (3-oxooctadecanoyl-CoA), peroxisomal (EC 1.1.1.35), encoded by WP_030527808.1 or WP_030529025.1.
- (S)-3-Hydroxyoctadecanoyl-CoA + Nicotinamide adenine dinucleotide => 3-Oxooctadecanoyl-CoA + H+ + Nicotinamide adenine dinucleotide - reduced in the cytosol. 3-hydroxyacyl-CoA dehydrogenase (3-oxooctadecanoyl-CoA) (EC 1.1.1.35), encoded by WP_030529025.1.

Genes: WP_030527816.1, WP_030528873.1, WP_030529099.1, WP_030527680.1, WP_030528757.1, WP_030527033.1, WP_030529570.1, WP_051750663.1, WP_030529437.1, WP_030527339.1, WP_030527844.1, WP_030529025.1, WP_030527808.1, WP_030526787.1, WP_030527456.1, WP_030529434.1

Subsystem: Membrane Lipid Metabolism